Organism: Amborella trichopoda
Source: MapMan bin assignment (PLAZA 5.0)

Genes assigned to this bin (2):
- ATR0582G253
- ATR0796G178

MapMan bin: Protein biosynthesis > ribosome biogenesis > small ribosomal subunit (SSU) > SSU proteome > component RPS21
Identifier: 17.1.3.1.23
Parent bin: Protein biosynthesis > ribosome biogenesis > small ribosomal subunit (SSU) > SSU proteome
